Organism: Ruegeria pomeroyi DSS-3
Source: RPOM246200Cyc 24.0 (computationally predicted pathway/genome database)

Reaction steps:
1. catechol + dioxygen => 2 H+ + cis,cis-muconate (EC 1.13.11.1)
   no enzyme is linked to this step in the database
2. H+ + cis,cis-muconate => (+)-muconolactone (EC 5.5.1.1)
   enzyme: muconate cycloisomerase, encoded by SPO_RS18585
3. (+)-muconolactone => (4,5-dihydro-5-oxofuran-2-yl)-acetate (EC 5.3.3.4)
   no enzyme is linked to this step in the database
4. H2O + (4,5-dihydro-5-oxofuran-2-yl)-acetate => H+ + 3-oxoadipate (EC 3.1.1.24)
   enzyme: 3-oxoadipate enol-lactonase, encoded by SPO_RS22025, SPO_RS13745
5. succinyl-CoA + 3-oxoadipate => succinate + 3-oxoadipoyl-CoA (EC 2.8.3.6)
   enzyme: succinyl-CoA--3-ketoacid-CoA transferase, encoded by SPO_RS15615, SPO_RS15620
6. 3-oxoadipoyl-CoA + coenzyme A => succinyl-CoA + acetyl-CoA (EC 2.3.1.174)
   enzyme: β-ketoadipyl-CoA thiolase, encoded by SPO_RS03825; evidence: computational, PMID 15189570

Genes (6): SPO_RS18585, SPO_RS22025, SPO_RS13745, SPO_RS15615, SPO_RS15620, SPO_RS03825

The pathway described above is: catechol degradation III (ortho-cleavage pathway)

Identifier: PWY-5417
Synonyms: β-ketoadipate pathway
Pathway class: Catechol Degradation
Sub-pathways: 3-oxoadipate degradation; catechol degradation to β-ketoadipate
Evidence: computational
